Transport, Inner Membrane in Mahella australiensis 50 1 BON
Subsystem of EMBL GEMs Mahella australiensis 50 1 BON, a genome-scale metabolic model of Mahella australiensis 50 1 BON. It holds 52 reactions and 20 genes.
The model file names no subsystems; reactions are grouped by the subsystem or pathway that their identifiers have in BiGG, VMH, KEGG or MetaCyc, so a group may be only a fragment of its pathway.

1. 2-Acyl-sn-glycero-3-phosphatidate (n-C12:0) transporter via facilitated diffusion (periplasm)
   2-dodecanoyl-sn-glycerol 3-phosphate [periplasm] => 2-dodecanoyl-sn-glycerol 3-phosphate [cytosol]

2. 2-Acyl-sn-glycero-3-phosphoethanolamine (n-C12:0) transporter via facilitated diffusion (periplasm)
   2-Acyl-sn-glycero-3-phosphoethanolamine (n-C12:0) [periplasm] => 2-Acyl-sn-glycero-3-phosphoethanolamine (n-C12:0) [cytosol]

3. 2-Acyl-sn-glycero-3-phosphoethanolamine (n-C14:0) transporter via facilitated diffusion (periplasm)
   2-Acyl-sn-glycero-3-phosphoethanolamine (n-C14:0) [periplasm] => 2-Acyl-sn-glycero-3-phosphoethanolamine (n-C14:0) [cytosol]

4. 2-Acyl-sn-glycero-3-phosphoethanolamine (n-C14:1) transporter via facilitated diffusion (periplasm)
   2-Acyl-sn-glycero-3-phosphoethanolamine (n-C14:1) [periplasm] => 2-Acyl-sn-glycero-3-phosphoethanolamine (n-C14:1) [cytosol]

5. 2-Acyl-sn-glycero-3-phosphoethanolamine (n-C16:0) transporter via facilitated diffusion (periplasm)
   2-Acyl-sn-glycero-3-phosphoethanolamine (n-C16:0) [periplasm] => 2-Acyl-sn-glycero-3-phosphoethanolamine (n-C16:0) [cytosol]

6. 2-Acyl-sn-glycero-3-phosphoethanolamine (n-C16:1) transporter via facilitated diffusion (periplasm)
   2-Acyl-sn-glycero-3-phosphoethanolamine (n-C16:1) [periplasm] => 2-Acyl-sn-glycero-3-phosphoethanolamine (n-C16:1) [cytosol]

7. 2-Acyl-sn-glycero-3-phosphoglycerol (n-C14:0) transporter via facilitated diffusion (periplasm)
   2-Acyl-sn-glycero-3-phosphoglycerol (n-C14:0) [periplasm] => 2-Acyl-sn-glycero-3-phosphoglycerol (n-C14:0) [cytosol]

8. 2-Acyl-sn-glycero-3-phosphoglycerol (n-C16:0) transporter via facilitated diffusion (periplasm)
   2-Acyl-sn-glycero-3-phosphoglycerol (n-C16:0) [periplasm] => 2-Acyl-sn-glycero-3-phosphoglycerol (n-C16:0) [cytosol]

9. 2-Acyl-sn-glycero-3-phosphoglycerol (n-C16:1) transporter via facilitated diffusion (periplasm)
   2-Acyl-sn-glycero-3-phosphoglycerol (n-C16:1) [periplasm] => 2-Acyl-sn-glycero-3-phosphoglycerol (n-C16:1) [cytosol]

10. 4-hydroxybenzoaldehyde transport in via proton symport  (periplasm)
   H+ [periplasm] + 4-Hydroxybenzaldehyde [periplasm] => H+ [cytosol] + 4-Hydroxybenzaldehyde [cytosol]

11. 4 hydroxyphenylacetate transport in via proton symport periplasm
   H+ [periplasm] + 4-Hydroxyphenylacetate [periplasm] => H+ [cytosol] + 4-Hydroxyphenylacetate [cytosol]
   Genes: WP_013779823.1

12. Adenine transport via proton symport (reversible) (periplasm)
   Adenine [periplasm] + H+ [periplasm] <=> Adenine [cytosol] + H+ [cytosol]
   Genes: WP_013781250.1

13. L-ascorbate transport via PEP:Pyr PTS (periplasm)
   Phosphoenolpyruvate [cytosol] + L-Ascorbate [periplasm] => L-ascorbate-6-phosphate [cytosol] + Pyruvate [cytosol]

14. Benzaldehyde transport in via proton symport (periplasm)
   H+ [periplasm] + Benzaldehyde [periplasm] => H+ [cytosol] + Benzaldehyde [cytosol]

15. CO2 transporter via diffusion (periplasm)
   CO2 [periplasm] <=> CO2 [cytosol]
   Genes: none (spontaneous)

16. Ethanol reversible transport via diffusion (periplasm)
   Ethanol [periplasm] <=> Ethanol [cytosol]
   Genes: none (spontaneous)

17. Fatty-acid--CoA ligase (isovalerate transport via vectoral Co-A coupling)
   ATP [cytosol] + CoA [cytosol] + H+ [periplasm] + 3-Methylbutanoic acid [periplasm] => AMP [cytosol] + H+ [cytosol] + Diphosphate [cytosol] + Isovaleryl-CoA [cytosol]

18. Iron (II) transport via ABC system (GTP) (periplasm)
   GTP [cytosol] + H2O [cytosol] + Fe2+ [periplasm] => Fe2+ [cytosol] + GDP [cytosol] + H+ [cytosol] + Phosphate [cytosol]
   Genes: WP_013780318.1

19. Iron (III) transport via ABC system (GTP) (periplasm)
   GTP [cytosol] + H2O [cytosol] + Fe3+ [periplasm] => Fe3+ [cytosol] + GDP [cytosol] + H+ [cytosol] + Phosphate [cytosol]
   Genes: WP_013780318.1

20. Sn-glycerol-3-phosphoglycerol transport via ABC system (periplasm)
   ATP [cytosol] + H2O [cytosol] + Glycerophosphoglycerol [periplasm] => ADP [cytosol] + Glycerophosphoglycerol [cytosol] + H+ [cytosol] + Phosphate [cytosol]

21. D-gluconate transport via proton symport, reversible (periplasm)
   D-Gluconate [periplasm] + H+ [periplasm] <=> D-Gluconate [cytosol] + H+ [cytosol]
   Genes: WP_013780124.1

22. Glycerol transport via channel (periplasm)
   Glycerol [cytosol] <=> Glycerol [periplasm]
   Genes: none (spontaneous)

23. H2O transport via diffusion (periplasm)
   H2O [periplasm] <=> H2O [cytosol]
   Genes: none (spontaneous)

24. Hydrogen transport diffusion (periplasm)
   H2 [periplasm] <=> H2 [cytosol]
   Genes: none (spontaneous)

25. Lactose transport via proton symport (periplasm)
   H+ [periplasm] + Lactose [periplasm] <=> H+ [cytosol] + Lactose [cytosol]
   Genes: WP_013780285.1

26. Melibiose transport in via symport (periplasm)
   H+ [periplasm] + Melibiose [periplasm] => H+ [cytosol] + Melibiose [cytosol]
   Genes: WP_013782312.1

27. Methanol reversible transport via diffusion (periplasm)
   Methanol [periplasm] <=> Methanol [cytosol]
   Genes: none (spontaneous)

28. Nitrate transport in via proton symport (periplasm)
   H+ [periplasm] + Nitrate [periplasm] => H+ [cytosol] + Nitrate [cytosol]

29. Oxalate:Formate antiporter (periplasm)
   Formate [cytosol] + Oxalate [periplasm] <=> Oxalate [cytosol] + Formate [periplasm]

30. Phenylacetic acid transport via sodium symport MSF
   Sodium [periplasm] + Phenylacetic acid [periplasm] <=> Sodium [cytosol] + Phenylacetic acid [cytosol]

31. Phosphatidylethanolamine transport via ABC system (n-C12:0, periplasm)
   ATP [cytosol] + H2O [cytosol] + Phosphatidylethanolamine (didodecanoyl, n-C12:0) [cytosol] => ADP [cytosol] + H+ [cytosol] + Phosphate [cytosol] + Phosphatidylethanolamine (didodecanoyl, n-C12:0) [periplasm]
   Genes: WP_013779883.1 or WP_013780596.1 or WP_013781789.1 or WP_013781830.1

32. Phosphatidylethanolamine transport via ABC system (n-C14:0, periplasm)
   ATP [cytosol] + H2O [cytosol] + Phosphatidylethanolamine (ditetradecanoyl, n-C14:0) [cytosol] => ADP [cytosol] + H+ [cytosol] + Phosphate [cytosol] + Phosphatidylethanolamine (ditetradecanoyl, n-C14:0) [periplasm]
   Genes: WP_013779883.1 or WP_013780596.1 or WP_013781830.1

33. Phosphatidylethanolamine transport via ABC system (n-C14:1, periplasm)
   ATP [cytosol] + H2O [cytosol] + Phosphatidylethanolamine (ditetradec-7-enoyl, n-C14:1) [cytosol] => ADP [cytosol] + H+ [cytosol] + Phosphate [cytosol] + Phosphatidylethanolamine (ditetradec-7-enoyl, n-C14:1) [periplasm]
   Genes: WP_013779883.1 or WP_013780596.1 or WP_013781830.1

34. Phosphatidylethanolamine transport via ABC system (n-C16:0, periplasm)
   ATP [cytosol] + H2O [cytosol] + Phosphatidylethanolamine (dihexadecanoyl, n-C16:0) [cytosol] => ADP [cytosol] + H+ [cytosol] + Phosphate [cytosol] + Phosphatidylethanolamine (dihexadecanoyl, n-C16:0) [periplasm]
   Genes: WP_013779883.1 or WP_013780596.1 or WP_013781789.1 or WP_013781830.1

35. Phosphatidylethanolamine transport via ABC system (n-C16:1, periplasm)
   ATP [cytosol] + H2O [cytosol] + Phosphatidylethanolamine (dihexadec-9enoyl, n-C16:1) [cytosol] => ADP [cytosol] + H+ [cytosol] + Phosphate [cytosol] + Phosphatidylethanolamine (dihexadec-9enoyl, n-C16:1) [periplasm]
   Genes: WP_013779883.1 or WP_013780596.1 or WP_013781789.1 or WP_013781830.1

36. Phosphatidylglycerol transport via ABC system (n-C14:0, periplasm)
   ATP [cytosol] + H2O [cytosol] + Phosphatidylglycerol (ditetradecanoyl, n-C14:0) [cytosol] => ADP [cytosol] + H+ [cytosol] + Phosphate [cytosol] + Phosphatidylglycerol (ditetradecanoyl, n-C14:0) [periplasm]
   Genes: WP_013779883.1 or WP_013780596.1 or WP_013781830.1

37. Phosphatidylglycerol transport via ABC system (n-C16:1, periplasm)
   ATP [cytosol] + H2O [cytosol] + Phosphatidylglycerol (dihexadec-9-enoyl, n-C16:1) [cytosol] => ADP [cytosol] + H+ [cytosol] + Phosphate [cytosol] + Phosphatidylglycerol (dihexadec-9-enoyl, n-C16:1) [periplasm]
   Genes: WP_013779883.1 or WP_013780596.1 or WP_013781830.1

38. Phosphatidylglycerol transport via ABC system (n-C18:1, periplasm)
   ATP [cytosol] + H2O [cytosol] + Phosphatidylglycerol (dioctadec-11-enoyl, n-C18:1) [cytosol] => ADP [cytosol] + H+ [cytosol] + Phosphate [cytosol] + Phosphatidylglycerol (dioctadec-11-enoyl, n-C18:1) [periplasm]
   Genes: WP_013779883.1 or WP_013780596.1 or WP_013781830.1

39. Phosphatidylglycerophosphate transport via ABC system (n-C12:0, periplasm)
   ATP [cytosol] + H2O [cytosol] + Phosphatidylglycerophosphate (didodecanoyl, n-C12:0) [cytosol] => ADP [cytosol] + H+ [cytosol] + Phosphate [cytosol] + Phosphatidylglycerophosphate (didodecanoyl, n-C12:0) [periplasm]
   Genes: WP_013779883.1 or WP_013780596.1 or WP_013781789.1 or WP_013781830.1

40. Phosphatidylglycerophosphate transport via ABC system (n-C14:0, periplasm)
   ATP [cytosol] + H2O [cytosol] + Phosphatidylglycerophosphate (ditetradecanoyl, n-C14:0) [cytosol] => ADP [cytosol] + H+ [cytosol] + Phosphate [cytosol] + Phosphatidylglycerophosphate (ditetradecanoyl, n-C14:0) [periplasm]
   Genes: WP_013779883.1 or WP_013780596.1 or WP_013781830.1

41. Phosphatidylglycerophosphate transport via ABC system (n-C16:0, periplasm)
   ATP [cytosol] + H2O [cytosol] + Phosphatidylglycerophosphate (dihexadecanoyl, n-C16:0) [cytosol] => ADP [cytosol] + H+ [cytosol] + Phosphate [cytosol] + Phosphatidylglycerophosphate (dihexadecanoyl, n-C16:0) [periplasm]
   Genes: WP_013779883.1 or WP_013780596.1 or WP_013781789.1 or WP_013781830.1

42. Phosphatidylglycerophosphate transport via ABC system (n-C16:1, periplasm)
   ATP [cytosol] + H2O [cytosol] + Phosphatidylglycerophosphate (dihexadec-9-enoyl, n-C16:1) [cytosol] => ADP [cytosol] + H+ [cytosol] + Phosphate [cytosol] + Phosphatidylglycerophosphate (dihexadec-9-enoyl, n-C16:1) [periplasm]
   Genes: WP_013779883.1 or WP_013780596.1 or WP_013781789.1 or WP_013781830.1

43. Phosphatidylglycerophosphate transport via ABC system (n-C18:1, periplasm)
   ATP [cytosol] + H2O [cytosol] + Phosphatidylglycerophosphate (dioctadec-11-enoyl, n-C18:1) [cytosol] => ADP [cytosol] + H+ [cytosol] + Phosphate [cytosol] + Phosphatidylglycerophosphate (dioctadec-11-enoyl, n-C18:1) [periplasm]
   Genes: WP_013779883.1 or WP_013780596.1 or WP_013781789.1 or WP_013781830.1

44. Protoheme transport via ABC system (periplasm), EC 3.6.3.41
   ATP [cytosol] + H2O [cytosol] + Protoheme [cytosol] => ADP [cytosol] + H+ [cytosol] + Phosphate [cytosol] + Protoheme [periplasm]
   Genes: WP_013780549.1 and WP_013780550.1 and WP_049783340.1

45. Phosphate transport in via three Na+ symporter (periplasm)
   3 Sodium [periplasm] + Phosphate [periplasm] => 3 Sodium [cytosol] + Phosphate [cytosol]
   Genes: WP_013780463.1

46. Inorganic diphosphatase (one proton translocation) (periplasm), EC 3.6.1.1
   H2O [cytosol] + Diphosphate [cytosol] => 2 Phosphate [cytosol] + H+ [periplasm]
   Genes: WP_013780445.1

47. H+/Propionate symporter (periplasm)
   H+ [periplasm] + Propionate (n-C3:0) [periplasm] => H+ [cytosol] + Propionate (n-C3:0) [cytosol]

48. D-xylose transport via ABC system (periplasm)
   ATP [cytosol] + H2O [cytosol] + D-Xylose [periplasm] => ADP [cytosol] + H+ [cytosol] + Phosphate [cytosol] + D-Xylose [cytosol]
   Genes: WP_013781956.1 and WP_013781957.1 and WP_013781958.1

49. D-arabinose transport via proton symport (periplasm)
   H+ [periplasm] + D Arabinose [periplasm] => H+ [cytosol] + D Arabinose [cytosol]

50. D-arabinose transport via proton antiport (periplasm)
   H+ [periplasm] + D Arabinose [cytosol] => H+ [cytosol] + D Arabinose [periplasm]
   Genes: WP_013779972.1

51. Glutathione export via ABC system (cytoplasm to periplasm)
   ATP [cytosol] + Reduced glutathione [cytosol] + H2O [cytosol] => ADP [cytosol] + H+ [cytosol] + Phosphate [cytosol] + Reduced glutathione [periplasm]
   Genes: WP_013779957.1

52. Reduced glutathione via ABC system (periplasm)
   ATP [cytosol] + H2O [cytosol] + Reduced glutathione [periplasm] => ADP [cytosol] + Reduced glutathione [cytosol] + H+ [cytosol] + Phosphate [cytosol]